Helicobacter pylori MKM6
========================

Carbohydrate-active enzymes of this genome, by CAZy family (locus or protein name [GenBank protein]).
Taxonomy ID: 210
Lineage: cellular organisms; Bacteria; Pseudomonadati; Campylobacterota; Epsilonproteobacteria; Campylobacterales; Helicobacteraceae; Helicobacter
Glycoside Hydrolases (GH) in 4 proteins; GlycosylTransferases (GT) in 30 proteins; Carbohydrate Esterases (CE) in 1 proteins; Carbohydrate-Binding Modules (CBM) in 1 proteins

GH23
  HPMKM6_0708 [BAW78092.1]
GH23+CBM50
  HPMKM6_1500 [BAW78884.1]
GH24
  HPMKM6_0363 [BAW77746.1]
GH33
  HPMKM6_0579 [BAW77961.1]
GT2
  HPMKM6_0138 [BAW77519.1]
GT4
  HPMKM6_0984 (CapJ) [BAW78366.1]
GT8
  HPMKM6_0233 (RfaJ) (fragment) [BAW77615.1]
  HPMKM6_1316 [BAW78699.1]
  HPMKM6_0186 [BAW77568.1]
  HPMKM6_1053 [BAW78437.1]
GT9
  HPMKM6_0480 [BAW77863.1]
  HPMKM6_0305 (RfaC) [BAW77687.1]
  HPMKM6_1227 [BAW78610.1]
  HPMKM6_1138 [BAW78521.1]
GT10
  HPMKM6_0701 [BAW78084.1]
  HPMKM6_1024 (FucT) [BAW78408.1]
  HPMKM6_0702 (fragment) [BAW78086.1]
  HPMKM6_1024 (FucT) (fragment) [BAW78407.1]
GT11
  HPMKM6_0147 (fragment) [BAW77529.1]
  HPMKM6_0146 (fragment) [BAW77527.1]
GT19
  HPMKM6_0864 [BAW78246.1]
GT25
  HPMKM6_0827 [BAW78210.1]
  HPMKM6_0805 [BAW78188.1]
  HPMKM6_0617 [BAW77999.1]
  HPMKM6_0630 (fragment) [BAW78012.1]
GT28
  HPMKM6_1101 (MurG) [BAW78485.1]
GT30
  HPMKM6_0951 [BAW78333.1]
GT51
  HPMKM6_0597 [BAW77979.1]
GT82
  HPMKM6_0243 (fragment) [BAW77625.1]
  HPMKM6_0244 (fragment) [BAW77626.1]
GT119
  HPMKM6_0746 (MreB) [BAW78130.1]
  HPMKM6_1489 (FtsW) [BAW78873.1]
GT121
  HPMKM6_0432 [BAW77815.1]
GTnc
  HPMKM6_0351 [BAW77734.1]
CE11
  HPMKM6_0419 (LpxC) [BAW77802.1]